# External stimuli response > temperature > sensing and signalling > temperature sensor protein (CNGC2)

Organism: Setaria italica
Source: MapMan bin assignment (PLAZA 5.0)

Genes assigned to this bin (1):
- Seita.9G085500

Identifier: 26.4.1.1
Parent bin: External stimuli response > temperature > sensing and signalling
